A KEGG organism pathway
Organism: Thiomicrospira cyclica (Prokaryotes > Bacteria > other Gammaproteobacteria > Thiomicrospira)
The steps and any description are KEGG's general ones. This genome's genes are matched to them by orthology.

Reaction sequence 1:
1) L-Glutamate => L-Glutamyl 5-phosphate. ATP + L-Glutamate <=> ADP + L-Glutamyl 5-phosphate (R00239, EC 2.7.2.11). Catalysed by glutamate 5-kinase: Thicy_0169.
2) L-Glutamyl 5-phosphate => L-Glutamate 5-semialdehyde. L-Glutamate 5-semialdehyde + Orthophosphate + NADP+ <=> L-Glutamyl 5-phosphate + NADPH + H+ (R03313, EC 1.2.1.41). Catalysed by glutamate-5-semialdehyde dehydrogenase: Thicy_1383.
3) L-Glutamate 5-semialdehyde <=> (S)-1-Pyrroline-5-carboxylate. L-Glutamate 5-semialdehyde <=> (S)-1-Pyrroline-5-carboxylate + H2O (R03314). Non-enzymatic.
4) (S)-1-Pyrroline-5-carboxylate <=> L-Proline. L-Proline + NADP+ <=> (S)-1-Pyrroline-5-carboxylate + NADPH + H+ (R01251, EC 1.5.1.2). Catalysed by pyrroline-5-carboxylate reductase: Thicy_0336.

Reaction sequence 2 (genes listed for only part of it):
1) L-Arginine => Agmatine. L-Arginine <=> Agmatine + CO2 (R00566, EC 4.1.1.19). Catalysed by arginine decarboxylase: Thicy_1450.
2) Agmatine => Putrescine. Reaction R01157. No gene is listed for this step.
3) New starting compound: S-Adenosyl-L-methionine => S-Adenosylmethioninamine. S-Adenosyl-L-methionine + H+ <=> S-Adenosylmethioninamine + CO2 (R00178, EC 4.1.1.50). Catalysed by S-adenosylmethionine decarboxylase: Thicy_0105.
4) S-Adenosylmethioninamine + Putrescine => Spermidine. S-Adenosylmethioninamine + Putrescine <=> 5'-Methylthioadenosine + Spermidine (R01920, EC 2.5.1.16). Catalysed by spermidine synthase: Thicy_0106.

Further reactions:
- (S)-1-Pyrroline-5-carboxylate <=> L-Proline. L-Proline + NAD+ <=> (S)-1-Pyrroline-5-carboxylate + NADH + H+ (R01248, EC 1.5.1.2). Catalysed by pyrroline-5-carboxylate reductase: Thicy_0336.
- L-1-Pyrroline-3-hydroxy-5-carboxylate => Hydroxyproline. Hydroxyproline + NAD+ <=> L-1-Pyrroline-3-hydroxy-5-carboxylate + NADH + H+ (R03291, EC 1.5.1.2). Catalysed by pyrroline-5-carboxylate reductase: Thicy_0336.
- L-1-Pyrroline-3-hydroxy-5-carboxylate => Hydroxyproline. Hydroxyproline + NADP+ <=> L-1-Pyrroline-3-hydroxy-5-carboxylate + NADPH + H+ (R03293, EC 1.5.1.2). Catalysed by pyrroline-5-carboxylate reductase: Thicy_0336.
- L-erythro-4-Hydroxyglutamate => (4R)-4-Hydroxy-2-oxoglutarate. L-erythro-4-Hydroxyglutamate + 2-Oxoglutarate <=> (4R)-4-Hydroxy-2-oxoglutarate + L-Glutamate (R05052, EC 2.6.1.1). Catalysed by aspartate aminotransferase: Thicy_1437.
- L-erythro-4-Hydroxyglutamate => (4R)-4-Hydroxy-2-oxoglutarate. D-Aspartate + (4R)-4-Hydroxy-2-oxoglutarate <=> Oxaloacetate + L-erythro-4-Hydroxyglutamate (R05053, EC 2.6.1.21). Catalysed by D-alanine transaminase: Thicy_1257.
- Peptide => L-Proline. Peptide + H2O <=> L-Proline + Peptide (R00135, EC 3.4.11.5). Catalysed by proline iminopeptidase: Thicy_0032.

Name of this pathway: Arginine and proline metabolism - Thiomicrospira cyclica
KEGG pathway tcy00330
Class: Metabolism > Amino acid metabolism

Modules complete in this genome:
- Proline biosynthesis, glutamate => proline (M00015)
